A KEGG organism pathway
Organism: Paenibacillus naphthalenovorans (Prokaryotes > Bacteria > Bacilli > Paenibacillus)
Genes are placed on KEGG's reference pathway by orthology. The organism may not use every step.

## Reactions
  L-Glutamate => L-Glutamyl 5-phosphate. ATP + L-Glutamate <=> ADP + L-Glutamyl 5-phosphate (R00239, EC 2.7.2.11). Catalysed by glutamate 5-kinase: IJ22_10310.
  L-Glutamyl 5-phosphate => L-Glutamate 5-semialdehyde. L-Glutamate 5-semialdehyde + Orthophosphate + NADP+ <=> L-Glutamyl 5-phosphate + NADPH + H+ (R03313, EC 1.2.1.41). Catalysed by glutamate-5-semialdehyde dehydrogenase: IJ22_10300.

The pathway described above: Carbapenem biosynthesis - Paenibacillus naphthalenovorans
KEGG pathway pnp00332
Class: Metabolism > Biosynthesis of other secondary metabolites

Carbapenems are broad-spectrum beta-lactam antibiotics, which are often considered as the antibiotics of last resort. A naturally occurring carbapenem, thienamycin, was first discovered in Streptomyces cattleya. This diagram shows how a simple carbapenem, carbapenem-3-carboxylate, is synthesized from malonyl-CoA and pyrroline-5-carboxylate. For structurally complex carbapenems, such as thienamycin, olivanic acid, epi-thienamycin and carbapenems of the OA-6129 group, uncertainty remains about the mechanism and timing for the inversion of the C-5 carbapenam bridgehead, the desaturation of the C-2/C-3 bond and the attachment of the C-2 and C-6 side chains.
